Menaquinone biosynthesis in Consotaella salsifontis

Class: Quinol/quinone metabolism. Proteins placed by automatic annotation (unreviewed entries).

Sub-pathway: menaquinol from 1,4-dihydroxy-2-naphthoate
Step 2 of 2: demethylmenaquinone methyltransferase (EC 2.1.1.163); 2-methoxy-6-polyprenyl-1,4-benzoquinol methylase (EC 2.1.1.201). Genes: ubiE (SAMN05428963_107154, A0A1T4RPY7)
  a 2-demethylmenaquinol + S-adenosyl-L-methionine = a menaquinol + S-adenosyl-L-homocysteine + H(+) [RHEA:42640]
  a 2-methoxy-6-(all-trans-polyprenyl)benzene-1,4-diol + S-adenosyl-L-methionine = a 5-methoxy-2-methyl-3-(all-trans-polyprenyl)benzene-1,4-diol + S-adenosyl-L-homocysteine + H(+) [RHEA:28286]
